Organism: Xenorhabdus japonica. Proteins placed by automatic annotation (unreviewed entries).

Sub-pathway: D-ribose 5-phosphate from beta-D-ribopyranose
Step 2 of 2: ribokinase (EC 2.7.1.15). Genes: rbsK (SAMN05421579_11570, A0A1I5B4H3)
  D-ribose + ATP = D-ribose 5-phosphate + ADP + H(+) [RHEA:13697]

Pathway: D-ribose degradation (carbohydrate metabolism) in Xenorhabdus japonica.
